AGORA2 Nevskia ramosa DSM 11499: Pyruvate metabolism
Organism: Nevskia ramosa DSM 11499
13 reactions and 24 genes.
Reactions are grouped by the subsystem they have in other AGORA2 strains.

reaction | equation | compartment | EC | gene rule | PMID
AACGLYDH: aldehyde dehydrogenase (aminoacetaldehyde, nad[c]) | Aminoacetaldehyde + Water + Nicotinamide adenine dinucleotide <-> Glycine + 2 proton + Nicotinamide adenine dinucleotide - reduced | cytoplasm | 1.2.1.3 | g.207204.CDS.3430 or g.207204.CDS.3322 or g.207204.CDS.331 or g.207204.CDS.2827 | -
ACALD: acetaldehyde dehydrogenase (acetylating) | Acetaldehyde + Coenzyme A + Nicotinamide adenine dinucleotide <-> Acetyl-CoA + proton + Nicotinamide adenine dinucleotide - reduced | cytoplasm | 1.2.1.10 | - | -
ACCOACL: Acetyl-CoA:carbon-dioxide ligase (ADP-forming) | Acetyl-CoA + Carboxybiotin-carboxyl-carrier protein -> Holocarboxylase (biotin covalent bound to Lys residue of apoC) + Malonyl-CoA | cytoplasm | 6.4.1.2 | g.207204.CDS.1601 and g.207204.CDS.199 | -
PTAr: phosphotransacetylase | Acetyl-CoA + hydrogenphosphate <-> Acetyl phosphate + Coenzyme A | cytoplasm | 2.3.1.8 | - | -
ACKr: acetate kinase | Acetate + ATP <-> Acetyl phosphate + ADP | cytoplasm | 2.7.2.1 | - | -
ACYP_2: acylphosphatase (2) | Acetyl phosphate + Water -> Acetate + proton + hydrogenphosphate | cytoplasm | 3.6.1.7 | g.207204.CDS.2774 | -
AKGS: 2-Oxogluterate synthase | Carbon dioxide + Nicotinamide adenine dinucleotide - reduced + Succinyl-CoA -> 2-Oxoglutarate + Coenzyme A + Nicotinamide adenine dinucleotide | cytoplasm | 1.2.4.2, 1.8.1.4, 2.3.1.61 | g.207204.CDS.876 or g.207204.CDS.2171 or g.207204.CDS.336 | -
ALCD19: alcohol dehydrogenase (glycerol) | D-Glyceraldehyde + proton + Nicotinamide adenine dinucleotide - reduced <-> Glycerol + Nicotinamide adenine dinucleotide | cytoplasm | 1.1.1.1 | g.207204.CDS.1925 or g.207204.CDS.2462 or g.207204.CDS.2374 or g.207204.CDS.2127 or g.207204.CDS.3213 or g.207204.CDS.3411 | -
LCADi: Lactaldehyde Dehydrogenase | Water + (S)-lactaldehyde + Nicotinamide adenine dinucleotide -> 2 proton + L-lactate + Nicotinamide adenine dinucleotide - reduced | cytoplasm | 1.2.1.22 | g.207204.CDS.49 | -
ME2: Malic Enzyme (NADP) | L-malate + Nicotinamide adenine dinucleotide phosphate -> Carbon dioxide + Nicotinamide adenine dinucleotide phosphate - reduced + Pyruvate | cytoplasm | 1.1.1.40 | g.207204.CDS.1313 or g.207204.CDS.93 or g.207204.CDS.583 | -
PPC: phosphoenolpyruvate carboxylase | Carbon dioxide + Water + Phosphoenolpyruvate -> proton + Oxaloacetate + hydrogenphosphate | cytoplasm | 4.1.1.31 | g.207204.CDS.552 | -
GLYOX: Hydroxyacylglutathione Hydrolase | Water + (R)-S-lactoylglutathionate(1-) -> Reduced glutathione + proton + D-lactate | cytoplasm | 3.1.2.6 | g.207204.CDS.1958 | -
LGTHL: Lactoylglutathione Lyase | Reduced glutathione + methylglyoxal -> (R)-S-lactoylglutathionate(1-) | cytoplasm | 4.4.1.5 | g.207204.CDS.85 or g.207204.CDS.3849 | -